Mureine biosynthesis in Desulfotomaculum nigrificans CO-1-SRB

Genome GCF_000214435.1 (Clostridia); 11 of 11 orthologous groups present.

- MurA, UDP-N-acetylglucosamine enolpyruvyl transferase (COG0766; EC 2.5.1.7): DESCA_RS11980 (WP_013810688.1, 418 aa), DESCA_RS13440 (WP_013810856.1, 423 aa), DESCA_RS13875 (WP_003544225.1, 417 aa)
  phosphoenolpyruvate + UDP-N-acetyl-alpha-D-glucosamine = UDP-N-acetyl-3-O-(1-carboxyvinyl)-alpha-D-glucosamine + phosphate
- MurB, UDP-N-acetylmuramate dehydrogenase (COG0812; 1.3.1.98): DESCA_RS11985 (WP_013810689.1, 303 aa)
  UDP-N-acetyl-alpha-D-muramate + NADP(+) = UDP-N-acetyl-3-O-(1-carboxyvinyl)-alpha-D-glucosamine + NADPH + H(+)
- MurC, UDP-N-acetylmuramate-alanine ligase (COG0773; EC 6.3.2.8): DESCA_RS11990 (WP_013810690.1, 459 aa)
  UDP-N-acetyl-alpha-D-muramate + L-alanine + ATP = UDP-N-acetyl-alpha-D-muramoyl-L-alanine + ADP + phosphate + H(+)
- MurD, UDP-N-acetylmuramoylalanine-D-glutamate ligase (COG0771; EC 6.3.2.9): DESCA_RS12005 (WP_013810692.1, 462 aa)
  UDP-N-acetyl-alpha-D-muramoyl-L-alanine + D-glutamate + ATP = UDP-N-acetyl-alpha-D-muramoyl-L-alanyl-D-glutamate + ADP + phosphate + H(+)
- MurE, UDP-N-acetylmuramyl tripeptide synthase (COG0769; EC 6.3.2.13): DESCA_RS06080 (WP_013810034.1, 466 aa), DESCA_RS12020 (WP_013810695.1, 492 aa)
  UDP-N-acetyl-alpha-D-muramoyl-L-alanyl-D-glutamate + meso-2,6-diaminopimelate + ATP = UDP-N-acetyl-alpha-D-muramoyl-L-alanyl-gamma-D-glutamyl-meso-2,6-diaminopimelate + ADP + phosphate + H(+)
- MurF, UDP-N-acetylmuramyl pentapeptide synthase (COG0770; EC 6.3.2.10): DESCA_RS12015 (WP_013810694.1, 456 aa)
  UDP-N-acetyl-alpha-D-muramoyl-L-alanyl-gamma-D-glutamyl-L-lysine + D-alanyl-D-alanine + ATP = UDP-N-acetyl-alpha-D-muramoyl-L-alanyl-gamma-D-glutamyl-L-lysyl-D-alanyl-D-alanine + ADP + phosphate + H(+)
- Rfe, UDP-N-acetylmuramyl pentapeptide phosphotransferase/UDP-N-acetylglucosamine-1-phosphate transferase (COG0472; EC 2.7.8.13): DESCA_RS10750 (WP_013810540.1, 275 aa), DESCA_RS12010 (WP_013810693.1, 331 aa), DESCA_RS13180 (WP_013810816.1, 361 aa)
  UDP-N-acetyl-alpha-D-muramoyl-L-alanyl-gamma-D-glutamyl-L-lysyl-D-alanyl-D-alanine + di-trans,octa-cis-undecaprenyl phosphate = Mur2Ac(oyl-L-Ala-gamma-D-Glu-L-Lys-D-Ala-D-Ala)-di-trans,octa-cis-undecaprenyl diphosphate + UMP
- MurG, UDP-N-acetylglucosamine:LPS N-acetylglucosamine transferase (COG0707; EC 2.4.1.227): DESCA_RS07770 (WP_003541210.1, 378 aa), DESCA_RS11995 (WP_003540034.1, 372 aa)
  Mur2Ac(oyl-L-Ala-gamma-D-Glu-L-Lys-D-Ala-D-Ala)-di-trans,octa-cis-undecaprenyl diphosphate + UDP-N-acetyl-alpha-D-glucosamine = beta-D-GlcNAc-(1->4)-Mur2Ac(oyl-L-Ala-gamma-D-Glu-L-Lys-D-Ala-D-Ala)-di-trans,octa-cis-undecaprenyl diphosphate + UDP + H(+)
- MurI, Glutamate racemase (COG0796; EC 5.1.1.3): DESCA_RS10180 (WP_013810478.1, 268 aa)
  L-glutamate = D-glutamate
- DdlA, D-alanine-D-alanine ligase (COG1181; EC 6.3.2.4): DESCA_RS07070 (WP_013810137.1, 311 aa)
  2 D-alanine + ATP = D-alanyl-D-alanine + ADP + phosphate + H(+)
- Alr, Alanine racemase (COG0787; EC 5.1.1.1): DESCA_RS02630 (WP_013809651.1, 372 aa)
  L-alanine = D-alanine
